Pathway: Folate biosynthesis - Candidatus Midichloria mitochondrii
KEGG pathway mmn00790
Organism: Candidatus Midichloria mitochondrii (Prokaryotes > Bacteria > Alphaproteobacteria > Midichloria)
The steps and any description are KEGG's general ones. This genome's genes are matched to them by orthology.
Class: Metabolism > Metabolism of cofactors and vitamins

## PreQ1 biosynthesis, GTP => 7-Aminomethyl-7-deazaguanine (module M00988, complete in this genome)
(1) GTP => Formamidopyrimidine nucleoside triphosphate. GTP + H2O <=> Formamidopyrimidine nucleoside triphosphate (R00428, EC 3.5.4.16). Catalysed by GTP cyclohydrolase IA: folE (midi_00987).
(2) Formamidopyrimidine nucleoside triphosphate => 2,5-Diaminopyrimidine nucleoside triphosphate. Formamidopyrimidine nucleoside triphosphate + H2O <=> 2,5-Diaminopyrimidine nucleoside triphosphate + Formate (R05046, EC 3.5.4.16). Catalysed by GTP cyclohydrolase IA: folE.
(3) 2,5-Diaminopyrimidine nucleoside triphosphate <=> 2,5-Diamino-6-(5'-triphosphoryl-3',4'-trihydroxy-2'-oxopentyl)-amino-4-oxopyrimidine (R05048, EC 3.5.4.16). Catalysed by GTP cyclohydrolase IA: folE.
(4) 2,5-Diamino-6-(5'-triphosphoryl-3',4'-trihydroxy-2'-oxopentyl)-amino-4-oxopyrimidine => 7,8-Dihydroneopterin 3'-triphosphate. 7,8-Dihydroneopterin 3'-triphosphate + H2O <=> 2,5-Diamino-6-(5'-triphosphoryl-3',4'-trihydroxy-2'-oxopentyl)-amino-4-oxopyrimidine (R04639, EC 3.5.4.16). Catalysed by GTP cyclohydrolase IA: folE.
(5) 7,8-Dihydroneopterin 3'-triphosphate => 6-Carboxy-5,6,7,8-tetrahydropterin. 7,8-Dihydroneopterin 3'-triphosphate + H2O <=> 6-Carboxy-5,6,7,8-tetrahydropterin + Acetaldehyde + Triphosphate (R09959, EC 4.1.2.50). Catalysed by 6-pyruvoyltetrahydropterin/6-carboxytetrahydropterin synthase: midi_00392.
(6) 6-Carboxy-5,6,7,8-tetrahydropterin => 7-Carboxy-7-carbaguanine. 6-Carboxy-5,6,7,8-tetrahydropterin <=> 7-Carboxy-7-carbaguanine + Ammonia (R10002, EC 4.3.99.3). Catalysed by 7-carboxy-7-deazaguanine synthase: midi_01136.
(7) 7-Carboxy-7-carbaguanine => 7-Cyano-7-carbaguanine. 2 ATP + Ammonia + 7-Carboxy-7-carbaguanine <=> 2 AMP + 2 Diphosphate + 7-Cyano-7-carbaguanine (R09978, EC 6.3.4.20). Catalysed by 7-cyano-7-deazaguanine synthase: queC (midi_00194).
(8) 7-Cyano-7-carbaguanine => 7-Aminomethyl-7-carbaguanine. 7-Aminomethyl-7-carbaguanine + 2 NADP+ <=> 7-Cyano-7-carbaguanine + 2 NADPH + 2 H+ (R07605, EC 1.7.1.13). Catalysed by 7-cyano-7-deazaguanine reductase: midi_01078.

## Tetrahydrofolate biosynthesis, GTP => THF (module M00126, partly present)
(1) GTP => Formamidopyrimidine nucleoside triphosphate. Reaction R00428 (folE), as in step 1 of module M00988.
(2) Formamidopyrimidine nucleoside triphosphate => 2,5-Diaminopyrimidine nucleoside triphosphate. Reaction R05046 (folE), as in step 2 of module M00988.
(3) 2,5-Diaminopyrimidine nucleoside triphosphate => 2,5-Diamino-6-(5'-triphosphoryl-3',4'-trihydroxy-2'-oxopentyl)-amino-4-oxopyrimidine. Reaction R05048 (folE), as in step 3 of module M00988.
(4) 2,5-Diamino-6-(5'-triphosphoryl-3',4'-trihydroxy-2'-oxopentyl)-amino-4-oxopyrimidine => 7,8-Dihydroneopterin 3'-triphosphate. Reaction R04639 (folE), as in step 4 of module M00988.
(5) 7,8-Dihydroneopterin 3'-triphosphate => Dihydroneopterin phosphate. Reaction R04638. No gene is listed for this step.
(6) Dihydroneopterin phosphate => 7,8-Dihydroneopterin. Reaction R04621. No gene is listed for this step.
(7) 7,8-Dihydroneopterin => 6-(Hydroxymethyl)-7,8-dihydropterin. 7,8-Dihydroneopterin <=> Glycolaldehyde + 6-(Hydroxymethyl)-7,8-dihydropterin (R03504, EC 4.1.2.25). Catalysed by 7,8-dihydroneopterin aldolase/epimerase/oxygenase: floB (midi_01001).
(8) 6-(Hydroxymethyl)-7,8-dihydropterin => 6-Hydroxymethyl-7,8-dihydropterin diphosphate. ATP + 6-(Hydroxymethyl)-7,8-dihydropterin <=> AMP + 6-Hydroxymethyl-7,8-dihydropterin diphosphate (R03503, EC 2.7.6.3). Catalysed by 2-amino-4-hydroxy-6-hydroxymethyldihydropteridine diphosphokinase: folK (midi_00936).
(9) From the product of step 7: 6-(Hydroxymethyl)-7,8-dihydropterin => Dihydropteroate. 6-(Hydroxymethyl)-7,8-dihydropterin + 4-Aminobenzoate <=> Dihydropteroate + H2O (R03066, EC 2.5.1.15). Catalysed by dihydropteroate synthase: folP (midi_00935).
(10) From the product of step 8: 6-Hydroxymethyl-7,8-dihydropterin diphosphate => Dihydropteroate. 6-Hydroxymethyl-7,8-dihydropterin diphosphate + 4-Aminobenzoate <=> Diphosphate + Dihydropteroate (R03067, EC 2.5.1.15). Catalysed by dihydropteroate synthase: folP.
(11) Dihydropteroate => Dihydrofolate. ATP + Dihydropteroate + L-Glutamate <=> ADP + Orthophosphate + Dihydrofolate (R02237, EC 6.3.2.12, 6.3.2.17). Catalysed by dihydrofolate synthase / folylpolyglutamate synthase: folC (midi_00672).
(12) Dihydrofolate <=> Tetrahydrofolate. Reaction R00936 or R00939. No gene is listed for this step.

## Further reactions
  7,8-Dihydroneopterin 3'-triphosphate => 6-Pyruvoyltetrahydropterin. 7,8-Dihydroneopterin 3'-triphosphate <=> 6-Pyruvoyltetrahydropterin + Triphosphate (R04286, EC 4.2.3.12). Catalysed by 6-pyruvoyltetrahydropterin/6-carboxytetrahydropterin synthase: midi_00392.
  7,8-Dihydroneopterin => 7,8-Dihydroxanthopterin. 7,8-Dihydroneopterin + Oxygen <=> 7,8-Dihydroxanthopterin + Formate + Glycolaldehyde (R11037, EC 1.13.11.81). Catalysed by 7,8-dihydroneopterin aldolase/epimerase/oxygenase: floB.
  7,8-Dihydroneopterin <=> 7,8-Dihydromonapterin (R11073, EC 5.1.99.8). Catalysed by 7,8-dihydroneopterin aldolase/epimerase/oxygenase: floB.
  Tetrahydrofolate <=> THF-L-glutamate. ATP + Tetrahydrofolate + L-Glutamate <=> ADP + Orthophosphate + THF-L-glutamate (R00942, EC 6.3.2.17). Catalysed by dihydrofolate synthase / folylpolyglutamate synthase: folC.
  THF-polyglutamate <=> THF-polyglutamate. ATP + THF-polyglutamate(n) + L-Glutamate <=> ADP + Orthophosphate + THF-polyglutamate(n+1) (R04241, EC 6.3.2.17). Catalysed by dihydrofolate synthase / folylpolyglutamate synthase: folC.

## Modules complete in this genome
  PreQ1 biosynthesis, GTP => 7-Aminomethyl-7-deazaguanine (M00988)
